# Propanoate metabolism - Rickettsia lanei HLP 7421
KEGG pathway rld00640
Organism: Rickettsia lanei HLP 7421
Projected from a reference pathway through KEGG orthologs, so not all of it need apply to this organism.
Only part of this genome's gene assignments is listed here.
Class: Metabolism > Carbohydrate metabolism

[Reactions]
  Enzyme N6-(dihydrolipoyl)lysine => Enzyme N6-(lipoyl)lysine. Enzyme N6-(dihydrolipoyl)lysine + NAD+ <=> Enzyme N6-(lipoyl)lysine + NADH + H+ (R07618, EC 1.8.1.4). Catalysed by dihydrolipoyl dehydrogenase: lpdA (ACHBLB_01735), lpdA (ACHBLB_06735).
  Succinate <=> Succinyl-CoA. ATP + Succinate + CoA <=> ADP + Orthophosphate + Succinyl-CoA (R00405, EC 6.2.1.5). Catalysed by succinyl-CoA synthetase alpha subunit: sucD (ACHBLB_05805); succinyl-CoA synthetase beta subunit: sucC (ACHBLB_05810).
